One subsystem of Path2Models BMID000000141434, a genome-scale metabolic model of Sordaria macrospora (strain ATCC MYA-333 / DSM 997 / K(L3346) / K-hell): 26 reactions and 33 genes.
The model assigns no subsystems; reactions are grouped by the KEGG pathway of their KEGG reaction, so a group may be only a fragment of its pathway. Arrows are two-way because the pipeline did not curate directions.

reaction | equation | compartment | EC | gene rule | PMID
oxalosuccinate carboxy-lyase (2-oxoglutarate-forming) | H(+) + oxalatosuccinate(3-) <-> CO(2) + 2-oxoglutarate | intracellular | 1.1.1.41, 1.1.1.42, 4.1.1.- | SMAC_06282 or SMAC_00855 or SMAC_01458 | -
R00621 | 2 H(+) + 2-oxoglutarate + Thiamine diphosphate <-> CO(2) + 3-Carboxy-1-hydroxypropyl-ThPP | intracellular | 1.2.4.2 | SMAC_04160 | -
R03316 | [Dihydrolipoyllysine-residue succinyltransferase] S-succinyldihydrolipoyllysine + Thiamine diphosphate <-> 3-Carboxy-1-hydroxypropyl-ThPP + Enzyme N6-(lipoyl)lysine | intracellular | 1.2.4.2 | SMAC_04160 | -
R03270 | H(+) + [Dihydrolipoyllysine-residue acetyltransferase] S-acetyldihydrolipoyllysine + Thiamine diphosphate <-> 2-Hydroxyethyl-ThPP + Enzyme N6-(lipoyl)lysine | intracellular | 1.2.4.1 | SMAC_01215 or SMAC_05316 or SMAC_03488 or SMAC_08297 or SMAC_09047 | -
pyruvate:thiamin diphosphate acetaldehydetransferase (decarboxylating) | H(+) + H(+) + pyruvate + Thiamine diphosphate <-> CO(2) + 2-Hydroxyethyl-ThPP | intracellular | 1.2.4.1, 2.2.1.6, 4.1.1.1 | SMAC_03488 or SMAC_01215 or SMAC_05316 or SMAC_01814 or SMAC_02388 or SMAC_08297 or SMAC_09047 | -
ATP:oxaloacetate carboxy-lyase (transphosphorylating;phosphoenolpyruvate-forming) | CO(2) + ADP + phosphoenolpyruvate <-> ATP + oxaloacetate | intracellular | 4.1.1.49 | SMAC_00695 | -
acetyl-CoA:oxaloacetate C-acetyltransferase [(pro-S)-carboxymethyl-forming, ADP-phosphorylating] | CoA + citrate + ATP <-> acetyl-CoA(4-) + oxaloacetate + ADP + phosphate | intracellular | 2.3.3.8, 4.1.3.6 | SMAC_06774 or SMAC_06775 or SMAC_02401 or SMAC_05990 | -
acetyl-CoA:enzyme N6-(dihydrolipoyl)lysine S-acetyltransferase | dihydrolipoylprotein + acetyl-CoA(4-) <-> CoA + [Dihydrolipoyllysine-residue acetyltransferase] S-acetyldihydrolipoyllysine | intracellular | 2.3.1.12 | SMAC_09047 or SMAC_01215 or SMAC_03488 or SMAC_05316 or SMAC_08297 | -
acetyl-CoA:oxaloacetate C-acetyltransferase (thioester-hydrolysing) | H2O + acetyl-CoA(4-) + oxaloacetate <-> H(+) + CoA + citrate | intracellular | 2.3.3.1, 2.3.3.3, 4.1.3.7 | SMAC_02401 or SMAC_05990 or SMAC_06774 or SMAC_06775 | -
citrate hydro-lyase (cis-aconitate-forming) | H2O + cis-aconitate(3-) <-> citrate | intracellular | 4.2.1.3, 4.2.1.4 | SMAC_03518 or SMAC_05601 | -
pyruvate:ferredoxin 2-oxidoreductase (CoA-acetylating) | H(+) + CO(2) + reduced ferredoxin + acetyl-CoA(4-) <-> CoA + oxidized ferredoxin + pyruvate | intracellular | 1.2.7.-, 1.2.7.1 | SMAC_01215 or SMAC_05316 or SMAC_08297 or SMAC_09047 | -
2-oxoglutarate:ferredoxin oxidoreductase (decarboxylating) | 2 H(+) + CO(2) + 2 reduced ferredoxin + succinyl-CoA(5-) <-> CoA + 2 oxidized ferredoxin + 2-oxoglutarate | intracellular | 1.2.7.3 | SMAC_04160 or SMAC_08297 or SMAC_08326 | -
Isocitrate:NAD+ oxidoreductase (decarboxylating) | NAD(+) + isocitrate(3-) <-> NADH(2-) + CO(2) + 2-oxoglutarate | intracellular | 1.1.1.286, 1.1.1.41 | SMAC_00855 or SMAC_01458 or SMAC_06282 | -
GTP:oxaloacetate carboxy-lyase (adding GTP;phosphoenolpyruvate-forming) | H(+) + oxaloacetate + GTP <-> CO(2) + GDP(2-) + phosphoenolpyruvate | intracellular | 4.1.1.32 | SMAC_00695 | -
ITP:oxaloacetate carboxy-lyase (adding ITP; phosphoenolpyruvate-forming) | H(+) + CO(2) + phosphoenolpyruvate + IDP <-> ITP(3-) + oxaloacetate | intracellular | 4.1.1.32, 4.1.1.49 | SMAC_00695 | -
Succinate:CoA ligase (IDP-forming) | H(+) + phosphate + IDP + succinyl-CoA(5-) <-> CoA + succinate(2-) + ITP(3-) | intracellular | 6.2.1.4 | SMAC_00014 or SMAC_03928 or SMAC_08470 | -
Succinate:CoA ligase (ADP-forming) | ADP + phosphate + succinyl-CoA(5-) <-> CoA + succinate(2-) + ATP | intracellular | 6.2.1.4, 6.2.1.5 | SMAC_00014 or SMAC_03928 or SMAC_08470 | -
Succinate:CoA ligase (GDP-forming) | H(+) + CoA + succinate(2-) + GTP <-> GDP(2-) + phosphate + succinyl-CoA(5-) | intracellular | 6.2.1.4 | SMAC_00014 or SMAC_03928 or SMAC_08470 | -
succinyl-CoA:enzyme N6-(dihydrolipoyl)lysine S-succinyltransferase | dihydrolipoylprotein + succinyl-CoA(5-) <-> CoA + [Dihydrolipoyllysine-residue succinyltransferase] S-succinyldihydrolipoyllysine | intracellular | 2.3.1.61 | SMAC_08326 or SMAC_04160 or SMAC_08297 | -
Succinate:ubiquinone oxidoreductase | succinate(2-) + Ubiquinone <-> Ubiquinol + fumarate(2-) | intracellular | 1.3.5.1 | SMAC_00236 or SMAC_00413 or SMAC_01605 or SMAC_05149 | -
(S)-malate hydro-lyase (fumarate-forming) | H2O + fumarate(2-) <-> (S)-malate | intracellular | 4.2.1.2 | SMAC_05224 | -
(S)-malate:NAD+ oxidoreductase | H(+) + NADH(2-) + oxaloacetate <-> NAD(+) + (S)-malate | intracellular | 1.1.1.299, 1.1.1.37, 1.1.1.38 | SMAC_07106 or SMAC_08400 | -
enzyme N6-(dihydrolipoyl)lysine:NAD+ oxidoreductase | H(+) + NADH(2-) + Enzyme N6-(lipoyl)lysine <-> dihydrolipoylprotein + NAD(+) | intracellular | 1.8.1.4 | SMAC_08297 or SMAC_04160 or SMAC_08326 or SMAC_00684 or SMAC_04361 or SMAC_06335 or SMAC_01215 or SMAC_03488 or SMAC_05316 or SMAC_09047 | -
Pyruvate:carbon-dioxide ligase (ADP-forming) | pyruvate + ATP + bicarbonate <-> H(+) + oxaloacetate + ADP + phosphate | intracellular | 6.4.1.1 | SMAC_05967 | -
Isocitrate:NADP+ oxidoreductase | H(+) + oxalatosuccinate(3-) + NADPH <-> NADP(+) + isocitrate(3-) | intracellular | 1.1.1.42 | SMAC_06282 or SMAC_00855 or SMAC_01458 | -
isocitrate hydro-lyase (cis-aconitate-forming) | H2O + cis-aconitate(3-) <-> isocitrate(3-) | intracellular | 4.2.1.3 | SMAC_03518 or SMAC_05601 | -

Genes: SMAC_03488, SMAC_01215, SMAC_05316, SMAC_01814, SMAC_02388, SMAC_08297, SMAC_09047, SMAC_04160, SMAC_08326, SMAC_00684, SMAC_04361, SMAC_06335, SMAC_00695, SMAC_00014, SMAC_03928, SMAC_08470, SMAC_06282, SMAC_00855, SMAC_01458, SMAC_06774, SMAC_06775, SMAC_02401, SMAC_05990, SMAC_00236, SMAC_00413, SMAC_01605, SMAC_05149, SMAC_05224, SMAC_03518, SMAC_05601, SMAC_07106, SMAC_08400, SMAC_05967

Subsystem: Citrate cycle (TCA cycle)